One subsystem of EMBL GEMs Desulfotomaculum gibsoniae DSM 7213, a genome-scale metabolic model of Desulfotomaculum gibsoniae DSM 7213: 30 reactions and 21 genes.
The model file names no subsystems; reactions are grouped by the subsystem or pathway that their identifiers have in BiGG, VMH, KEGG or MetaCyc, so a group may be only a fragment of its pathway.

reaction | equation | compartment | EC | gene rule | PMID
4 aminobutyrate reversible transport in via proton symport | 4-Aminobutanoate [extracellular space] + H+ [extracellular space] ⇌ 4-Aminobutanoate [cytosol] + H+ [cytosol] | several | - | WP_006521514.1 | -
Acetaldehyde reversible transport | Acetaldehyde [extracellular space] ⇌ Acetaldehyde [cytosol] | several | - | none (spontaneous) | -
2 oxoglutarate reversible transport via symport | 2-Oxoglutarate [extracellular space] + H+ [extracellular space] ⇌ 2-Oxoglutarate [cytosol] + H+ [cytosol] | several | - | WP_006523465.1 | -
L arganine reversible transport via proton symport | L-Arginine [extracellular space] + H+ [extracellular space] → L-Arginine [cytosol] + H+ [cytosol] | several | - | WP_006521514.1 or WP_006522328.1 | -
Benzoate transport (diffusion) | Benzoate [extracellular space] ⇌ Benzoate [cytosol] | several | - | none (spontaneous) | -
Lysine/Cadaverine antiporter | 1,5-Diaminopentane [cytosol] + H+ [extracellular space] + L-Lysine [extracellular space] → H+ [cytosol] + L-Lysine [cytosol] + 1,5-Diaminopentane [extracellular space] | several | - | - | -
Choline transport via proton symport | Choline [extracellular space] + H+ [extracellular space] ⇌ Choline [cytosol] + H+ [cytosol] | several | - | - | -
CO2 transporter via diffusion | CO2 [extracellular space] ⇌ CO2 [cytosol] | several | - | none (spontaneous) | -
CO transporter via diffusion | Carbon monoxide [cytosol] ⇌ Carbon monoxide [extracellular space] | several | - | - | -
D lactate transport via proton symport | H+ [extracellular space] + D-Lactate [extracellular space] ⇌ H+ [cytosol] + D-Lactate [cytosol] | several | - | WP_006521489.1 | -
Glycolate transport via proton symport, reversible | Glycolate [extracellular space] + H+ [extracellular space] ⇌ Glycolate [cytosol] + H+ [cytosol] | several | - | WP_006521489.1 | -
Glutathione transport | Reduced glutathione [extracellular space] → Reduced glutathione [cytosol] | several | - | - | -
H2O transport via diffusion | H2O [extracellular space] ⇌ H2O [cytosol] | several | - | none (spontaneous) | -
H2St | Hydrogen sulfide [extracellular space] ⇌ Hydrogen sulfide [cytosol] | several | - | none (spontaneous) | -
Potassium reversible transport  via proton symport | H+ [extracellular space] + Potassium [extracellular space] → H+ [cytosol] + Potassium [cytosol] | several | - | WP_006520463.1 or WP_006521563.1 or (WP_006521562.1 and WP_006521563.1) or (WP_006521563.1 and WP_006521973.1) | -
L lactate reversible transport via proton symport | H+ [extracellular space] + L-Lactate [extracellular space] ⇌ H+ [cytosol] + L-Lactate [cytosol] | several | - | WP_006521489.1 | -
Methanol diffusion | Methanol [extracellular space] ⇌ Methanol [cytosol] | several | - | - | -
Sodium proton antiporter  HNA is 11 | Sodium [cytosol] + H+ [extracellular space] → H+ [cytosol] + Sodium [extracellular space] | several | - | WP_006520426.1 or WP_006522787.1 or WP_041284889.1 | -
Ammonia reversible transport | Ammonium [extracellular space] ⇌ Ammonium [cytosol] | several | - | WP_006521061.1 or WP_006521180.1 (can also be spontaneous) | -
NO transport (diffusion) | Nitric oxide [extracellular space] ⇌ Nitric oxide [cytosol] | several | - | - | -
O2 transport  diffusion | O2 [extracellular space] ⇌ O2 [cytosol] | several | - | none (spontaneous) | -
Phosphate reversible transport via symport | H+ [extracellular space] + Phosphate [extracellular space] ⇌ H+ [cytosol] + Phosphate [cytosol] | several | - | WP_006521131.1 or WP_006521488.1 | -
Pantothenate sodium symporter | Sodium [extracellular space] + (R)-Pantothenate [extracellular space] ⇌ Sodium [cytosol] + (R)-Pantothenate [cytosol] | several | - | WP_006522288.1 | -
L proline reversible transport via proton symport | H+ [extracellular space] + L-Proline [extracellular space] ⇌ H+ [cytosol] + L-Proline [cytosol] | several | - | WP_006521514.1 or WP_006522288.1 or WP_006522704.1 | -
Na+/Proline-L symporter | Sodium [extracellular space] + L-Proline [extracellular space] → Sodium [cytosol] + L-Proline [cytosol] | several | - | WP_006522288.1 or WP_083939748.1 | -
Putrescine/ornithine antiporter | Ornithine [cytosol] + Putrescine [extracellular space] ⇌ Putrescine [cytosol] + Ornithine [extracellular space] | several | - | WP_006520855.1 | -
SO4t4 2 | 2 Sodium [extracellular space] + Sulfate [extracellular space] → 2 Sodium [cytosol] + Sulfate [cytosol] | several | - | WP_006523586.1 | -
Spermidine transport out via proton antiport | Spermidine [cytosol] + H+ [extracellular space] → H+ [cytosol] + Spermidine [extracellular space] | several | - | WP_006520696.1 | -
Succinate transport via proton symport | H+ [extracellular space] + Succinate [extracellular space] ⇌ H+ [cytosol] + Succinate [cytosol] | several | - | WP_006523465.1 | -
Urea transport via facilitate diffusion | Urea [extracellular space] ⇌ Urea [cytosol] | several | - | - | -

Genes: WP_006521514.1, WP_006523465.1, WP_006522328.1, WP_006521489.1, WP_006520463.1, WP_006521563.1, WP_006521562.1, WP_006521973.1, WP_006520426.1, WP_006522787.1, WP_041284889.1, WP_006521061.1, WP_006521180.1, WP_006521131.1, WP_006521488.1, WP_006522288.1, WP_006522704.1, WP_083939748.1, WP_006520855.1, WP_006523586.1, WP_006520696.1

Subsystem: Transport, extracellular